Pentose phosphate pathway in Desulfovibrio vulgaris str Hildenborough
Subsystem of EMBL GEMs Desulfovibrio vulgaris str Hildenborough, a genome-scale metabolic model of Desulfovibrio vulgaris str Hildenborough. It holds 10 reactions and 6 genes.
The model file names no subsystems; reactions are grouped by the subsystem or pathway that their identifiers have in BiGG, VMH, KEGG or MetaCyc, so a group may be only a fragment of its pathway.

1. G6PDH1, EC 1.1.1.363
   D-Glucose 6-phosphate + NAD+ → 6-phospho-D-glucono-1,5-lactone + H+ + NADH  (cytosol)

2. 6-phosphogluconolactonase, EC 3.1.1.31
   6-phospho-D-glucono-1,5-lactone + H2O → 6-Phospho-D-gluconate + H+  (cytosol)
   Genes: YP_011526.1

3. Phosphogluconate dehydrogenase, EC 1.1.1.44
   6-Phospho-D-gluconate + NADP+ → CO2 + NADPH + D-Ribulose 5-phosphate  (cytosol)

4. Ribulose 5-phosphate 3-epimerase, EC 5.1.3.1
   D-Ribulose 5-phosphate ⇌ D-Xylulose 5-phosphate  (cytosol)
   Genes: YP_011743.1

5. Transketolase, EC 2.2.1.1
   Alpha-D-Ribose 5-phosphate + D-Xylulose 5-phosphate ⇌ Glyceraldehyde 3-phosphate + Sedoheptulose 7-phosphate  (cytosol)
   Genes: YP_011742.1

6. Transaldolase, EC 2.2.1.2
   Glyceraldehyde 3-phosphate + Sedoheptulose 7-phosphate ⇌ D-Erythrose 4-phosphate + D-Fructose 6-phosphate  (cytosol)
   Genes: YP_010876.1

7. Transketolase, EC 2.2.1.1
   D-Erythrose 4-phosphate + D-Xylulose 5-phosphate ⇌ D-Fructose 6-phosphate + Glyceraldehyde 3-phosphate  (cytosol)
   Genes: YP_011742.1

8. Phosphofructokinase (s7p), EC 2.7.1.11
   ATP + Sedoheptulose 7-phosphate → ADP + H+ + Sedoheptulose 1,7-bisphosphate  (cytosol)

9. Sedoheptulose-bisphosphatase, EC 3.1.3.37
   H2O + Sedoheptulose 1,7-bisphosphate → Phosphate + Sedoheptulose 7-phosphate  (cytosol)
   Genes: YP_011058.1

10. Ribose-5-phosphate isomerase, EC 5.3.1.6
   Alpha-D-Ribose 5-phosphate ⇌ D-Ribulose 5-phosphate  (cytosol)
   Genes: YP_010799.1

Genes: YP_011526.1, YP_011743.1, YP_010799.1, YP_011058.1, YP_010876.1, YP_011742.1